Organism: Inquilinus limosus. Proteins placed by automatic annotation (unreviewed entries).

Member: apolipoprotein N-acyltransferase (EC 2.3.1.269). Genes: lnt (BWR60_34910, A0A211YU87)
  N-terminal S-1,2-diacyl-sn-glyceryl-L-cysteinyl-[lipoprotein] + a glycerophospholipid = N-acyl-S-1,2-diacyl-sn-glyceryl-L-cysteinyl-[lipoprotein] + a 2-acyl-sn-glycero-3-phospholipid + H(+) [RHEA:48228]

Pathway: lipoprotein biosynthesis (N-acyl transfer) (protein modification) in Inquilinus limosus.
